Organism: Arabidopsis thaliana
Source: MapMan bin assignment (PLAZA 5.0)

C1-class protease (31):
- ALP (aleurain-like protease)
- AT1G02300 (Cysteine proteinases superfamily protein)
- AT1G02305 (Cysteine proteinases superfamily protein)
- AT1G29080 (Papain family cysteine protease)
- AT1G29090 (Cysteine proteinases superfamily protein)
- AT1G29110 (Cysteine proteinases superfamily protein)
- AT2G21430 (Papain family cysteine protease)
- AT2G27420 (Cysteine proteinases superfamily protein)
- AT2G34080 (Cysteine proteinases superfamily protein)
- AT3G19390 (Granulin repeat cysteine protease family protein)
- AT3G19400 (Cysteine proteinases superfamily protein)
- AT3G43960 (Cysteine proteinases superfamily protein)
- AT3G45310 (Cysteine proteinases superfamily protein)
- AT3G49340 (Cysteine proteinases superfamily protein)
- AT3G54940 (Papain family cysteine protease)
- AT4G01610 (Cysteine proteinases superfamily protein)
- AT4G11310 (Papain family cysteine protease)
- AT4G11320 (Papain family cysteine protease)
- AT4G16190 (Papain family cysteine protease)
- AT4G23520 (Cysteine proteinases superfamily protein)
- CEP1 (Cysteine proteinases superfamily protein)
- CEP2 (Cysteine proteinases superfamily protein)
- CEP3 (Cysteine proteinases superfamily protein)
- CP1
- RD19 (Papain family cysteine protease)
- RD21A (Granulin repeat cysteine protease family protein)
- RD21B (Granulin repeat cysteine protease family protein)
- SAG12 (senescence-associated gene 12)
- XBCP3 (xylem bark cysteine peptidase 3)
- XCP1 (xylem cysteine peptidase 1)
- XCP2 (xylem cysteine peptidase 2)

C2-class calcium-activated protease (1):
- DEK1 (calpain-type cysteine protease family)

C13-class asparaginyl endopeptidase (4):
GAMMA-VPE, ALPHA-VPE, BETA-VPE, DELTA-VPE

C15-class pyrrolidone-carboxylate (2):
- AT1G23440 (Peptidase C15, pyroglutamyl peptidase I-like protein)
- AT1G56700 (Peptidase C15, pyroglutamyl peptidase I-like protein)

C26-class gamma-glutamyl (5):
AT2G23970 GGP3 AT2G23960 AT4G30540 GGP1

C50-class protease separase (1):
ESP

C97-class (10):
- AT4G25680 (PPPDE putative thiol peptidase family protein)
- AT1G80690 (PPPDE putative thiol peptidase family protein)
- AT1G47740 (PPPDE putative thiol peptidase family protein)
- AT4G25660 (PPPDE putative thiol peptidase family protein)
- AT4G17486 (PPPDE putative thiol peptidase family protein)
- AT5G25170 (PPPDE putative thiol peptidase family protein)
- AT2G25190 (PPPDE putative thiol peptidase family protein)
- AT4G31980 (PPPDE thiol peptidase family protein)
- AT5G47310 (PPPDE putative thiol peptidase family protein)
- AT3G07090 (PPPDE putative thiol peptidase family protein)

MapMan bin: Protein homeostasis > proteolysis > cysteine-type peptidase activities
Identifier: 19.4.1
Parent bin: Protein homeostasis > proteolysis
Child terms with annotated genes: Protein homeostasis > proteolysis > cysteine-type peptidase activities > C1-class protease (Papain) (31); Protein homeostasis > proteolysis > cysteine-type peptidase activities > C2-class calcium-activated protease (Phytocalpain) (1); Protein homeostasis > proteolysis > cysteine-type peptidase activities > C13-class asparaginyl endopeptidase (Legumain) (4); Protein homeostasis > proteolysis > cysteine-type peptidase activities > C15-class pyrrolidone-carboxylate peptidase (2); Protein homeostasis > proteolysis > cysteine-type peptidase activities > C26-class gamma-glutamyl peptidase (5); Protein homeostasis > proteolysis > cysteine-type peptidase activities > C50-class protease separase (AESP) (1); Protein homeostasis > proteolysis > cysteine-type peptidase activities > C97-class peptidase (PPPDE) (10)
